Organism: Solimonas terrae. Proteins placed by automatic annotation (unreviewed entries).

Sub-pathway: phenylpyruvate from prephenate
Step 1 of 1: prephenate dehydratase (EC 4.2.1.51); chorismate mutase (EC 5.4.99.5). Genes: pheA (G7Y85_15550, A0A6M2BW79)
  prephenate + H(+) = 3-phenylpyruvate + CO2 + H2O [RHEA:21648]
  chorismate = prephenate [RHEA:13897]

Pathway: L-phenylalanine biosynthesis (amino-acid biosynthesis) in Solimonas terrae.
